Phosphatidylglycerol biosynthesis in Roseivivax halodurans JCM 10272

Class: Phospholipid metabolism. Proteins placed by automatic annotation (unreviewed entries).

Sub-pathway: phosphatidylglycerol from CDP-diacylglycerol
Step 2 of 2: phosphatidylglycerophosphatase (EC 3.1.3.27). Genes: OCH239_13485 (X7EAV3)
  a 1,2-diacyl-sn-glycero-3-phospho-(1'-sn-glycero-3'-phosphate) + H2O = a 1,2-diacyl-sn-glycero-3-phospho-(1'-sn-glycerol) + phosphate [RHEA:33751]
